A KEGG organism pathway
Organism: Seriola dumerili (greater amberjack) (Eukaryotes > Animals > Fishes > other Teleostei)
Projected from a reference pathway through KEGG orthologs, so not all of it need apply to this organism.

## Interactions and regulation (reference wiring, genes placed by orthology)
  Key: -> activation, -| inhibition, => induced expression, =| repressed expression, --- binding, -+- dissociation, ..> indirect effect, -/- lost interaction, ... state change.
  pan2 --- pan3
  pabpc4 group (pabpc4, pabpc1, 111217376 [PABPC], 111223194 [PABPC]) --- btg4 group (btg4, tob1b, btg3, btg1, tob1a, si:dkey-79d12.5, 111239190 [TOB])
  pabpc4 group -> pan3 (binding/association)
  pabpc4 group -> cnot8/cnot7

## Genes
  pfkla (111218240): ATP-dependent 6-phosphofructokinase, liver type [K00850; EC 2.7.1.11]
  pfkma (111219285): ATP-dependent 6-phosphofructokinase, muscle type-like [K00850; EC 2.7.1.11]
  pfkmb (111221634): ATP-dependent 6-phosphofructokinase, muscle type-like [K00850; EC 2.7.1.11]
  pfkpa (111228196): ATP-dependent 6-phosphofructokinase, platelet type-like isoform X1 [K00850; EC 2.7.1.11]
  111233862: ATP-dependent 6-phosphofructokinase, platelet type-like isoform X1 [K00850; EC 2.7.1.11]
  pnpt1 (111227418): polyribonucleotide nucleotidyltransferase 1, mitochondrial [K00962; EC 2.7.7.8]
  parn (111216593): poly(A)-specific ribonuclease PARN [K01148; EC 3.1.13.4]
  eno1a (111218971): alpha-enolase isoform X1 [K01689; EC 4.2.1.11]
  eno1b (111222874): enolase-like [K01689; EC 4.2.1.11]
  eno2 (111230074): gamma-enolase [K01689; EC 4.2.1.11]
  111233211: gamma-enolase [K01689; EC 4.2.1.11]
  eno3 (111239447): beta-enolase [K01689; EC 4.2.1.11]
  tent4b (111219923): non-canonical poly(A) RNA polymerase PAPD5 [K03514; EC 2.7.7.19]
  111227697: non-canonical poly(A) RNA polymerase PAPD7-like isoform X1 [K03514; EC 2.7.7.19]
  tent4a (111233191): non-canonical poly(A) RNA polymerase PAPD7 [K03514; EC 2.7.7.19]
  exosc9 (111217960): exosome complex component RRP45 [K03678]
  exosc2 (111237782): exosome complex component RRP4 [K03679]
  exosc3 (111233509): exosome complex component RRP40 [K03681]
  hspa9 (111236383): stress-70 protein, mitochondrial [K04043]
  hspd1 (111218421): 60 kDa heat shock protein, mitochondrial [K04077; EC 5.6.1.7]
  exosc1 (111229306): exosome complex component CSL4 [K07573]
  cnot4b (111224834): CCR4-NOT transcription complex subunit 4-like isoform X1 [K10643; EC 2.3.2.27]
  cnot4a (111229903): CCR4-NOT transcription complex subunit 4-like [K10643; EC 2.3.2.27]
  exosc4 (111231166): exosome complex component RRP41 [K11600]
  pan2 (111235083): PAN2-PAN3 deadenylation complex catalytic subunit PAN2 isoform X1 [K12571; EC 3.1.13.4]
  pan3 (111221029): PAN2-PAN3 deadenylation complex subunit PAN3 [K12572]
  cnot3a (111229971): CCR4-NOT transcription complex subunit 3 isoform X1 [K12580]
  111233237: CCR4-NOT transcription complex subunit 3-like [K12580]
  cnot8 (111221316): CCR4-NOT transcription complex subunit 8 [K12581]
  cnot7 (111226595): CCR4-NOT transcription complex subunit 7 [K12581]
  dcps (111226662): m7GpppX diphosphatase [K12584; EC 3.6.1.59]
  dis3 (111235324): exosome complex exonuclease RRP44 [K12585; EC 3.1.13.-]
  exosc8 (111217177): exosome complex component RRP43 [K12586]
  exosc6 (111225229): exosome complex component MTR3 [K12587]
  exosc7 (111222992): exosome complex component RRP42 [K12589]
  exosc5 (111216978): exosome complex component RRP46 [K12590]
  exosc10 (111219102): exosome component 10 [K12591; EC 3.1.13.-]
  c1d (111227449): nuclear nucleic acid-binding protein C1D isoform X1 [K12592]
  mphosph6 (111233748): M-phase phosphoprotein 6 [K12593]
  zcchc7 (111231421): zinc finger CCHC domain-containing protein 7 [K12597]
  111232682: zinc finger CCHC domain-containing protein 7-like [K12597]
  mtrex (111239869): superkiller viralicidic activity 2-like 2 [K12598; EC 5.6.2.6]
  skic2 (111223163): helicase SKI2W [K12599; EC 5.6.2.6]
  skic3 (111226398): tetratricopeptide repeat protein 37 [K12600]
  skic8 (111229543): WD repeat-containing protein 61 isoform X1 [K12602]
  111226432: CCR4-NOT transcription complex subunit 6 isoform X1 [K12603; EC 3.1.13.4]
  cnot6l (111228016): CCR4-NOT transcription complex subunit 6-like isoform X1 [K12603; EC 3.1.13.4]
  cnot1 (111225241): CCR4-NOT transcription complex subunit 1 isoform X1 [K12604]
  111224844: CCR4-NOT transcription complex subunit 2-like [K12605]
  cnot2 (111228443): CCR4-NOT transcription complex subunit 2 isoform X1 [K12605]
  cnot9 (111218361): CCR4-NOT transcription complex subunit 9 [K12606]
  cnot9 (111233199): CCR4-NOT transcription complex subunit 9 [K12606]
  cnot10 (111227710): CCR4-NOT transcription complex subunit 10 isoform X1 [K12607]
  dcp1a (111220520): mRNA-decapping enzyme 1A [K12610; EC 3.-.-.-]
  111224659: mRNA-decapping enzyme 1B-like [K12611; EC 3.-.-.-]
  dcp2 (111221071): m7GpppN-mRNA hydrolase [K12613; EC 3.6.1.62]
  111230535: probable ATP-dependent RNA helicase ddx6 [K12614; EC 5.6.2.7]
  ddx6 (111233652): probable ATP-dependent RNA helicase DDX6 [K12614; EC 5.6.2.7]
  ddx61 (111236049): probable ATP-dependent RNA helicase ddx6 [K12614; EC 5.6.2.7]
  111217536: enhancer of mRNA-decapping protein 3-like isoform X1 [K12615]
  edc3 (111229548): enhancer of mRNA-decapping protein 3-like [K12615]
  edc4 (111225211): enhancer of mRNA-decapping protein 4 [K12616]
  patl1 (111217936): protein PAT1 homolog 1 [K12617]
  xrn1 (111223795): 5'-3' exoribonuclease 1 [K12618; EC 3.1.13.-]
  xrn2 (111216427): 5'-3' exoribonuclease 2 isoform X1 [K12619; EC 3.1.13.-]
  lsm1 (111230050): U6 snRNA-associated Sm-like protein LSm1 [K12620]
  lsm2 (111232003): U6 snRNA-associated Sm-like protein LSm2 [K12621]
  lsm3 (111231566): U6 snRNA-associated Sm-like protein LSm3 [K12622]
  lsm4 (111216781): U6 snRNA-associated Sm-like protein LSm4 [K12623]
  lsm5 (111237896): U6 snRNA-associated Sm-like protein LSm5 [K12624]
  lsm6 (111216672): U6 snRNA-associated Sm-like protein LSm6 [K12625]
  lsm7 (111240332): U6 snRNA-associated Sm-like protein LSm7 [K12626]
  lsm8 (111224833): LSM8 homolog, U6 small nuclear RNA associated [K12627]
  111217376: embryonic polyadenylate-binding protein-like isoform X1 [K13126]
  111223194: polyadenylate-binding protein 1 isoform X1 [K13126]
  pabpc4 (111225835): polyadenylate-binding protein 4 [K13126]
  pabpc1 (111227657): polyadenylate-binding protein 1 [K13126]
  dhx36 (111239765): ATP-dependent RNA helicase DHX36 [K14442; EC 5.6.2.6]
  btg4 (111217208): maternal B9.10 protein-like [K14443]
  tob1b (111220436): protein Tob1-like [K14443]
  btg3 (111222286): protein BTG3 [K14443]
  btg1 (111225042): protein BTG1 [K14443]
  tob1a (111227233): protein Tob1-like [K14443]
  si:dkey-79d12.5 (111234040): maternal B9.15 protein-like [K14443]
  111239190: protein Tob2-like [K14443]
  zgc:103759 (111230747): U8 snoRNA-decapping enzyme-like [K16855; EC 3.6.1.62, 3.6.1.64]
  dis3l (111224576): DIS3-like exonuclease 1 [K18681; EC 3.1.13.-]

This pathway is RNA degradation - Seriola dumerili (greater amberjack).
KEGG pathway sdu03018
Class: Genetic Information Processing > Folding, sorting and degradation
